Photosynthesis > photophosphorylation > photosystem II > assembly > assembly factor (Psb29)
Oryza sativa ssp. japonica, MapMan bin assignment (PLAZA 5.0)

Identifier: 1.1.1.3.10
Parent bin: Photosynthesis > photophosphorylation > photosystem II > assembly

Genes assigned to this bin (1):
- LOC4343584 (protein THYLAKOID FORMATION1, chloroplastic-like)
